Acetyl-CoA biosynthesis in Arenimonas caeni

Class: Metabolic intermediate biosynthesis. Proteins placed by automatic annotation (unreviewed entries).

Sub-pathway: acetyl-CoA from acetate
Step 1 of 2: acetate kinase (EC 2.7.2.1). Genes: ackA (C6N40_03215, A0A2P6MB15)
  acetate + ATP = acetyl phosphate + ADP [RHEA:11352]
